L-valine degradation in Nitrospirillum iridis

Class: Amino-acid degradation. Proteins placed by automatic annotation (unreviewed entries).

Member: 3-hydroxyisobutyrate dehydrogenase (EC 1.1.1.31). Genes: FHS74_003487 (A0A7X0AZC4)
  3-hydroxy-2-methylpropanoate + NAD(+) = 2-methyl-3-oxopropanoate + NADH + H(+) [RHEA:17681]
